Peptidoglycan biosynthesis in Promineifilum breve (SeqCode)

Class: Cell wall biogenesis. Proteins placed by automatic annotation (unreviewed entries).

Member: D-alanine--D-alanine ligase (EC 6.3.2.4). Genes: ddl (CFX0092_A0868, A0A160SZC5)
  2 D-alanine + ATP = D-alanyl-D-alanine + ADP + phosphate + H(+) [RHEA:11224]
Member: UDP-N-acetylmuramate dehydrogenase (EC 1.3.1.98). Genes: murB (CFX0092_A0867, A0A160T2F9)
  UDP-N-acetyl-alpha-D-muramate + NADP(+) = UDP-N-acetyl-3-O-(1-carboxyvinyl)-alpha-D-glucosamine + NADPH + H(+) [RHEA:12248]
Member: glutamate racemase (EC 5.1.1.3). Genes: murI (CFX0092_A3163, A0A160T450)
  L-glutamate = D-glutamate [RHEA:12813]
Member: UDP-N-acetylmuramoyl-L-alanine--D-glutamate ligase (EC 6.3.2.9). Genes: murD (CFX0092_A0862, A0A160T2P3)
  UDP-N-acetyl-alpha-D-muramoyl-L-alanine + D-glutamate + ATP = UDP-N-acetyl-alpha-D-muramoyl-L-alanyl-D-glutamate + ADP + phosphate + H(+) [RHEA:16429]
Member: UDP-N-acetylglucosamine 1-carboxyvinyltransferase (EC 2.5.1.7). Genes: murA (CFX0092_A3601, A0A160T784)
  phosphoenolpyruvate + UDP-N-acetyl-alpha-D-glucosamine = UDP-N-acetyl-3-O-(1-carboxyvinyl)-alpha-D-glucosamine + phosphate [RHEA:18681]
Member: UDP-N-acetylmuramate--L-alanine ligase (EC 6.3.2.8). Genes: murC (CFX0092_A0866, A0A160SZY7)
  UDP-N-acetyl-alpha-D-muramate + L-alanine + ATP = UDP-N-acetyl-alpha-D-muramoyl-L-alanine + ADP + phosphate + H(+) [RHEA:23372]
Member: UDP-N-acetylmuramoyl-tripeptide--D-alanyl-D-alanine ligase (EC 6.3.2.10). Genes: murF (CFX0092_A0860, A0A160T1P5)
  D-alanyl-D-alanine + UDP-N-acetyl-alpha-D-muramoyl-L-alanyl-gamma-D-glutamyl-meso-2,6-diaminopimelate + ATP = UDP-N-acetyl-alpha-D-muramoyl-L-alanyl-gamma-D-glutamyl-meso-2,6-diaminopimeloyl-D-alanyl-D-alanine + ADP + phosphate + H(+) [RHEA:28374]
Member: phospho-N-acetylmuramoyl-pentapeptide-transferase (EC 2.7.8.13). Genes: mraY (CFX0092_A0861, A0A160T0V1)
  UDP-N-acetyl-alpha-D-muramoyl-L-alanyl-gamma-D-glutamyl-meso-2,6-diaminopimeloyl-D-alanyl-D-alanine + di-trans,octa-cis-undecaprenyl phosphate = di-trans,octa-cis-undecaprenyl diphospho-N-acetyl-alpha-D-muramoyl-L-alanyl-D-glutamyl-meso-2,6-diaminopimeloyl-D-alanyl-D-alanine + UMP [RHEA:28386]
Member: undecaprenyldiphospho-muramoylpentapeptide beta-N-acetylglucosaminyltransferase (EC 2.4.1.227). Genes: murG (CFX0092_A0864, A0A160T043)
  di-trans,octa-cis-undecaprenyl diphospho-N-acetyl-alpha-D-muramoyl-L-alanyl-D-glutamyl-meso-2,6-diaminopimeloyl-D-alanyl-D-alanine + UDP-N-acetyl-alpha-D-glucosamine = di-trans,octa-cis-undecaprenyl diphospho-[N-acetyl-alpha-D-glucosaminyl-(1->4)]-N-acetyl-alpha-D-muramoyl-L-alanyl-D-glutamyl-meso-2,6-diaminopimeloyl-D-alanyl-D-alanine + UDP + H(+) [RHEA:31227]
Other members. Genes: murJ (CFX0092_A0581, A0A160T089), CFX0092_A1673 (A0A160T0R7), murJ (CFX0092_A0852, A0A160T2N7), murE (CFX0092_A1971, A0A160T3F1), CFX0092_A2754 (A0A160T4B4), murJ (CFX0092_A1862, A0A160T507), CFX0092_A3095 (A0A170PIQ3)
